Organism: Avicennia marina
Source: MapMan bin assignment (PLAZA 5.0)

Scaffold nucleoporin (2):
MSTRG.10810, MSTRG.26130

Scaffold nucleoporin (1):
MSTRG.8325

MapMan bin: Protein translocation > nucleus > nucleocytoplasmic transport > nuclear pore complex (NPC) > linker subcomplex
Identifier: 23.5.1.1.3
Parent bin: Protein translocation > nucleus > nucleocytoplasmic transport > nuclear pore complex (NPC)
Child terms with annotated genes: Protein translocation > nucleus > nucleocytoplasmic transport > nuclear pore complex (NPC) > linker subcomplex > scaffold nucleoporin (NUP93) (2); Protein translocation > nucleus > nucleocytoplasmic transport > nuclear pore complex (NPC) > linker subcomplex > scaffold nucleoporin (NUP88) (1)
